Glutathione biosynthesis in Mangrovibacter phragmitis

Class: Sulfur metabolism. Proteins placed by automatic annotation (unreviewed entries).

Sub-pathway: glutathione from L-cysteine and L-glutamate
Step 1 of 2: glutamate--cysteine ligase (EC 6.3.2.2). Genes: gshA (A9B99_15620, A0A1B7KZ22)
  L-cysteine + L-glutamate + ATP = gamma-L-glutamyl-L-cysteine + ADP + phosphate + H(+) [RHEA:13285]
Step 2 of 2: glutathione synthase (EC 6.3.2.3). Genes: gshB (A9B99_16845, A0A1B7KYQ9)
  gamma-L-glutamyl-L-cysteine + glycine + ATP = glutathione + ADP + phosphate + H(+) [RHEA:13557]
